Pathway: Galactose metabolism - Achromobacter spanius
KEGG pathway asw00052
Organism: Achromobacter spanius (Prokaryotes > Bacteria > Betaproteobacteria > Achromobacter)
Genes are placed on KEGG's reference pathway by orthology. The organism may not use every step.
Class: Metabolism > Carbohydrate metabolism

Galactose degradation, Leloir pathway, galactose => alpha-D-glucose-1P (module M00632, partly present):
1. D-Galactose <=> alpha-D-Galactose (R10619, EC 5.1.3.3). Catalysed by aldose 1-epimerase: CVS48_24225.
2. alpha-D-Galactose => alpha-D-Galactose 1-phosphate. Reaction R01092. No gene is listed for this step.
3. alpha-D-Galactose 1-phosphate + UDP-glucose <=> UDP-alpha-D-galactose + D-Glucose 1-phosphate. Reaction R00955. No gene is listed for this step.
4. UDP-alpha-D-galactose <=> UDP-glucose. UDP-glucose <=> UDP-alpha-D-galactose (R00291, EC 5.1.3.2). Catalysed by UDP-glucose 4-epimerase: CVS48_16195, galE (CVS48_23725).

Further reactions:
D-Galactonate => 2-Dehydro-3-deoxy-D-galactonate. D-Galactonate <=> 2-Dehydro-3-deoxy-D-galactonate + H2O (R03033, EC 4.2.1.6). Catalysed by galactonate dehydratase: CVS48_09805.
2-Dehydro-3-deoxy-6-phospho-D-galactonate => D-Glyceraldehyde 3-phosphate. 2-Dehydro-3-deoxy-6-phospho-D-galactonate <=> Pyruvate + D-Glyceraldehyde 3-phosphate (R01064, EC 4.1.2.21). Catalysed by 2-dehydro-3-deoxyphosphogalactonate aldolase: CVS48_09810.
D-Glucose 1-phosphate <=> UDP-glucose. UTP + D-Glucose 1-phosphate <=> Diphosphate + UDP-glucose (R00289, EC 2.7.7.9). Catalysed by UTP--glucose-1-phosphate uridylyltransferase: galU (CVS48_01360), galU (CVS48_25745).
D-Glucose 1-phosphate <=> alpha-D-Glucose 6-phosphate (R00959, EC 5.4.2.2). Catalysed by phosphomannomutase / phosphoglucomutase: CVS48_10725, CVS48_23735.
